brassinosteroid biosynthesis I

Organism: Oropetium thomaeum
Source: OthomaeumCyc enzyme list, placed on PMN pathways by enzyme name (computationally predicted pathway/genome database)

Steps:
1. campesterol => campest-4-en-3β-ol (EC 5.3.3.1; RXN-709)
   no enzyme is linked to this step in the database
2. campest-4-en-3β-ol + NAD+ => campest-4-en-3-one + NADH + H+ (EC 1.1.1.357; RXN-710)
   no enzyme is linked to this step in the database
3. H+ + campest-4-en-3-one + NADPH => (5α)-campestan-3-one + NADP+ (EC 1.3.1; RXN-711)
   no enzyme is linked to this step in the database
4. (5α)-campestan-3-one + a reduced two electron carrier => campestanol + an oxidized electron carrier (EC 1.1; RXN-712)
   no enzyme is linked to this step in the database
5. H+ + campestanol + dioxygen + NADPH => 6-deoxocathasterone + H2O + NADP+ (EC 1.14.13; RXN-773)
   enzyme: campestanol hydroxylase, encoded by Oropetium_20150105_22743, Oropetium_20150105_00607, Oropetium_20150105_02595, Oropetium_20150105_02594
6. 6-deoxocathasterone + dioxygen + a reduced two electron carrier => 6-deoxoteasterone + H2O + an oxidized electron carrier (EC 1.14.99; RXN-774)
   enzyme: 6-deoxocathasterone hydroxylase, encoded by Oropetium_20150105_10983
7. 6-deoxoteasterone + an oxidized electron carrier => 3-dehydro-6-deoxoteasterone + a reduced two electron carrier (EC 1.1; RXN-775)
   no enzyme is linked to this step in the database
8. 3-dehydro-6-deoxoteasterone + a reduced two electron carrier => 6-deoxotyphasterol + an oxidized electron carrier (EC 1.1; RXN-776)
   no enzyme is linked to this step in the database
9. 6-deoxotyphasterol + dioxygen + a reduced [NADPH-hemoprotein reductase] => 6-deoxocastasterone + H2O + an oxidized [NADPH-hemoprotein reductase] (EC 1.14.14; RXN-777)
   enzyme: 6-deoxotyphasterol C-23 hydroxylase, encoded by Oropetium_20150105_22974, Oropetium_20150105_08500, Oropetium_20150105_03196
10. 6-deoxocastasterone + dioxygen + NADPH + H+ => 6α-hydroxy-castasterone + H2O + NADP+ (EC 1.14.13; RXN-778)
   no enzyme is linked to this step in the database
11. 6α-hydroxy-castasterone + NADP+ => castasterone + NADPH + H+ (EC 1.1.1; RXN-779)
   no enzyme is linked to this step in the database
12. 6-deoxotyphasterol + dioxygen + NADPH + H+ => 6-hydroxytyphasterol + H2O + NADP+ (EC 1.14.13; RXN-4241)
   no enzyme is linked to this step in the database
   follows step 8
13. 6-hydroxytyphasterol + NADP+ => typhasterol + NADPH + H+ (EC 1.1.1; RXN-16171)
   no enzyme is linked to this step in the database
14. 3-dehydro-6-deoxoteasterone + dioxygen + NADPH + H+ => 3-dehydro-6-hydroxyteasterone + H2O + NADP+ (EC 1.14.13; RXN-11535)
   no enzyme is linked to this step in the database
   follows step 7
15. 3-dehydro-6-hydroxyteasterone + NADP+ => 3-dehydroteasterone + NADPH + H+ (EC 1.1.1; RXN-16173)
   no enzyme is linked to this step in the database
16. 6-deoxoteasterone + dioxygen + NADPH + H+ => 6-hydroxyteasterone + H2O + NADP+ (EC 1.14.13; RXN-11536)
   no enzyme is linked to this step in the database
   follows step 6
17. 6-hydroxyteasterone + NADP+ => teasterone + NADPH + H+ (EC 1.1.1; RXN-16172)
   no enzyme is linked to this step in the database
18. campestanol + dioxygen + a reduced two electron carrier => (6α)-hydroxycampestanol + H2O + an oxidized electron carrier (EC 1.14.99; RXN-713)
   no enzyme is linked to this step in the database
   follows step 4
19. (6α)-hydroxycampestanol + an oxidized electron carrier => 6-oxocampestanol + a reduced two electron carrier (RXN-714)
   no enzyme is linked to this step in the database
20. H+ + 6-oxocampestanol + dioxygen + NADPH => cathasterone + H2O + NADP+ (EC 1.14.13; RXN-715)
   enzyme: 6-oxocampestanol hydroxylase, encoded by Oropetium_20150105_22743, Oropetium_20150105_00607, Oropetium_20150105_02595, Oropetium_20150105_02594
21. cathasterone + dioxygen + a reduced two electron carrier => teasterone + H2O + an oxidized electron carrier (EC 1.14.99; RXN-716)
   enzyme: cathasterone hydroxylase, encoded by Oropetium_20150105_10983
22. teasterone + an oxidized electron carrier => 3-dehydroteasterone + a reduced two electron carrier (RXN-717)
   no enzyme is linked to this step in the database
   follows step 17
23. 3-dehydroteasterone + a reduced two electron carrier => typhasterol + an oxidized electron carrier (RXN-718)
   no enzyme is linked to this step in the database
   follows step 15
24. typhasterol + dioxygen + a reduced two electron carrier => castasterone + H2O + an oxidized electron carrier (EC 1.14.99; RXN-719)
   enzyme: typhasterol C-23 hydroxylase, encoded by Oropetium_20150105_22974, Oropetium_20150105_03196
   follows step 13
25. H+ + castasterone + NADPH + dioxygen => brassinolide + NADP+ + H2O (EC 1.14.13; RXN-720)
   no enzyme is linked to this step in the database
   follows step 11

Genes (8): Oropetium_20150105_22743, Oropetium_20150105_00607, Oropetium_20150105_02595, Oropetium_20150105_02594, Oropetium_20150105_10983, Oropetium_20150105_22974, Oropetium_20150105_08500, Oropetium_20150105_03196

Identifier: PWY-699
Synonyms: brassinosteroid biosynthesis - early and late C-6 oxidation pathways
Pathway class: Brassinosteroid Biosynthesis
Evidence in the reference record: experimental
References: PMID 11746219, 10982435, 11268216, 9865154, 14502988, 17138693

Summary (from the reference record of this pathway):
Brassinosteroids are steroidal hormones that regulate the growth and development of plants. Brassinosteroids are C27, C28 and C29 steroids depending on their C-24 alkyl substituents. More than 50 free, naturally occurring brassinosteroids have been identified in plants, of which brassinolide (BL) is the most biologically active C28, and together with its C28 congeners, is distributed widely in the plant kingdom [PMID 15012241]. The biosynthesis pathway of brassinolide was initially elucidated using cultured Catharanthus roseus cells. Extensive metabolic studies suggested parallel-branched brassinolide pathways, namely the early and late C-6 oxidation pathways [PMID 14502988]. It has proposed that the late C-6 oxidation pathway plays a predominant role in the light, whereas the early C-6 oxidation pathway is dominant in the dark [PMID 10982435]. Recent studies suggest that there is a crosstalk between these parallel pathways, implying that they are not totally autonomous. The operation of an early C-22 oxidation branch of the brassinosteroid biosynthetic pathway has also been demonstrated (see brassinosteroid biosynthesis II) [PMID 12376657]. Thus, brassinosteroid biosynthesis pathways are highly networked. The identification of Arabidopsis mutants defective in enzymes of the various branches of the brassinosteroids biosynthesis pathway has been instrumental in the elucidation of the many steps of the biosynthesis of those compounds. Those mutants often display a dwarf phenotype. Although the current evidence indicates that both the early and late C-6 oxidation pathways are common in the plant kingdom, as seen in plants such as rice, pea and zinnia [PMID 11161013, 12223591, 12445121], it appears that in tomato and tobacco the late C-6 oxidation pathway is predominant as endogenous brassinosteroids of these species comprise only members of this branch [PMID 11551544, 10631252, 9990098]. A putative brassinosteroid receptor has been described: BRI1 [PMID 11268216]. Although many of the genes encoding brassinosteroid biosynthetic enzymes have been cloned using brassinosteroid biosynthetic mutants, with the exception of the enzymes encoded by DWF4 and DET2, few have been expressed and purified.
